# Styrene degradation - Thermoactinomyces vulgaris
KEGG pathway tvu00643
Organism: Thermoactinomyces vulgaris (Prokaryotes > Bacteria > Bacilli > Thermoactinomyces)
The steps and any description are KEGG's general ones. This genome's genes are matched to them by orthology.
Class: Metabolism > Xenobiotics biodegradation and metabolism

Reactions:
  Homogentisate => 4-Maleylacetoacetate. Homogentisate + Oxygen <=> 4-Maleylacetoacetate (R02519, EC 1.13.11.5). Catalysed by homogentisate 1,2-dioxygenase: AB849_012800.
  Acrylic acid => Propenoyl-CoA. Acetyl-CoA + Acrylic acid <=> Acetate + Propenoyl-CoA (R05509, EC 2.8.3.12). Catalysed by glutaconate CoA-transferase, subunit A: AB849_000430; glutaconate CoA-transferase, subunit B: AB849_000425.
